Organism: Niveibacterium microcysteis HC41, genome GCF_017161445.1 (Betaproteobacteria); 4 of 4 orthologous groups of one pathway present.

- ProB, Glutamate 5-kinase (COG0263; EC 2.7.2.11): JY500_RS15440 (WP_172197554.1, 371 aa)
  L-glutamate + ATP = L-glutamyl 5-phosphate + ADP
- ProA, Gamma-glutamyl phosphate reductase (COG0014; EC 1.2.1.41): JY500_RS17330 (WP_206253961.1, 423 aa)
  L-glutamate 5-semialdehyde + phosphate + NADP(+) = L-glutamyl 5-phosphate + NADPH + H(+)
- ProC, Pyrroline-5-carboxylate reductase (COG0345; EC 1.5.1.2): JY500_RS02135 (WP_206254911.1, 270 aa)
  (1) L-proline + NAD(+) = (S)-1-pyrroline-5-carboxylate + NADH + 2 H(+). (2) L-proline + NADP(+) = (S)-1-pyrroline-5-carboxylate + NADPH + 2 H(+)
- OCDMu, Ornithine cyclodeaminase (COG2423; EC 4.3.1.12): JY500_RS04705 (WP_206255212.1, 319 aa)
  L-ornithine = L-proline + NH4(+)

Pathway or system: Proline biosynthesis.
